UDP-alpha-D-glucuronate biosynthesis in Aureimonas pseudogalii

Class: Nucleotide-sugar biosynthesis. Proteins placed by automatic annotation (unreviewed entries).

Sub-pathway: UDP-alpha-D-glucuronate from UDP-alpha-D-glucose
Step 1 of 1: UDP-glucose 6-dehydrogenase (EC 1.1.1.22). Genes: GGR04_001738 (A0A7W6EAS4), GGR04_003516 (A0A7W6H6V9)
  UDP-alpha-D-glucose + 2 NAD(+) + H2O = UDP-alpha-D-glucuronate + 2 NADH + 3 H(+) [RHEA:23596]
